Organism: Bos taurus

Inferred computationally, by protein orthology, from the curated human pathway; names of forms and residue numbers follow that pathway's proteins.

Steps, following the curated links (steps without a link are placed after those that make their inputs):

Step 1: PI(3,5)P2 is dephosphorylated to PI3P by FIG4 at the early endosome membrane
Reaction: H2O [cytosol] + PI(3,5)P2 [early endosome membrane] → Pi [cytosol] + PI3P [early endosome membrane]
Enzyme or catalyst: PIKFYVE:VAC14:FIG4 [early endosome membrane], phosphatidylinositol-3,5-bisphosphate 5-phosphatase activity (active unit: FIG4) (EC 3.1.3)
Where:
  PI(3,5)P2 = 1-phosphatidyl-1D-myo-inositol 3,5-bisphosphate(5-)
  PI3P = 1-phosphatidyl-1D-myo-inositol 3-phosphate(3-)
  PIKFYVE:VAC14:FIG4 = complex of VAC14, FIG4, PIKFYVE
PMID: 18950639, 17556371
Followed by: step 8, step 2

Step 2: PI3P is dephosphorylated to PI by MTM proteins at the early endosome membrane
Reaction: H2O [cytosol] + PI3P [early endosome membrane] → Pi [cytosol] + PI [early endosome membrane]
Enzyme or catalyst: MTM(2) [cytosol], phosphatidylinositol-3-phosphate phosphatase activity (EC 3.1.3.64)
Where:
  PI = 1-phosphatidyl-1D-myo-inositol(1-)
  MTM(2) = any of MTM1, MTMR2, A0A3Q1MQY4
PMID: 18524850, 11302699, 16787938, 11733541, 17651088
Followed by: step 3, step 6

Step 3: PI is phosphorylated to PI4P by PI4K2A/B at the early endosome membrane
Reaction: PI [early endosome membrane] + ATP [cytosol] → ADP [cytosol] + PI4P [early endosome membrane]
Enzyme or catalyst: PI4K2A/2B [cytosol], 1-phosphatidylinositol 4-kinase activity (EC 2.7.1.67)
Where:
  PI4P = 1-phosphatidyl-1D-myo-inositol 4-phosphate
  PI4K2A/2B = any of PI4K2A, PI4K2B
PMID: 11923287
Followed by: step 4

Step 4: PI4P is phosphorylated to PI(3,4)P2 by PIK3C2A at the early endosome membrane
Reaction: PI4P [early endosome membrane] + ATP [cytosol] → PI(3,4)P2 [early endosome membrane] + ADP [cytosol]
Enzyme or catalyst: PIK3C2A:Ca2+/Mg2+ [cytosol], 1-phosphatidylinositol-4-phosphate 3-kinase activity (EC 2.7.1.154)
Where:
  PI(3,4)P2 = 1-phosphatidyl-1D-myo-inositol 3,4-bisphosphate
  PIK3C2A:Ca2+/Mg2+ = complex of PIK3C2A, Ca2+/Mg2+
  Ca2+/Mg2+ = any of Ca2+, Mg2+
PMID: 21081650, 10805725
Followed by: step 5

Step 5: PI(3,4)P2 is dephosphorylated to PI3P by INPP4A/B at the early endosome membrane
Reaction: PI(3,4)P2 [early endosome membrane] + H2O [cytosol] → Pi [cytosol] + PI3P [early endosome membrane]
Enzyme or catalyst: INPP4A/B [cytosol], phosphatidylinositol-3,4-bisphosphate 4-phosphatase activity (EC 3.1.3.66)
Where:
  INPP4A/B = any of INPP4A, INPP4B
PMID: 15716355, 7608176, 9295334
Followed by: step 8, step 2

Step 6: PI is phosphorylated to PI3P by PIK3C2A/3 at the early endosome membrane
Reaction: PI [early endosome membrane] + ATP [cytosol] → ADP [cytosol] + PI3P [early endosome membrane]
Enzyme or catalyst: PIK3C2A/3 [cytosol], 1-phosphatidylinositol-3-kinase activity (EC 2.7.1.137)
Where:
  PIK3C2A/3 = any of PIK3C3:Mn2+:PIK3R4:Mn2+, PIK3C2A:Ca2+/Mg2+
  PIK3C3:Mn2+:PIK3R4:Mn2+ = complex of PIK3R4:Mn2+, PIK3C3:Mn2+
  PIK3R4:Mn2+ = complex of Mn2+, PIK3R4
  PIK3C3:Mn2+ = complex of PIK3C3, Mn2+
PMID: 7628435, 8999962, 10766823, 10805725, 17651088
Followed by: step 8, step 2

Step 7: MTMR12 binds MTM1
Reaction: MTM1 + MTMR12 → MTM1:MTMR12
Location: cytosol
Enzyme or catalyst: MTMR12, phosphatase activator activity (active unit: MTMR12)
Where:
  MTM1:MTMR12 = complex of MTM1, MTMR12
PMID: 1655747, 12847286, 23818870
Followed by: step 8

Step 8: PI3P is dephosphorylated to PI by MTM1:MTMR12
Reaction: H2O [cytosol] + PI3P [early endosome membrane] → Pi [cytosol] + PI [early endosome membrane]
Enzyme or catalyst: MTM1:MTMR12 [cytosol], phosphatidylinositol-3-phosphate phosphatase activity (active unit: MTM1) (EC 3.1.3.64)
PMID: 1655747, 12847286, 23818870

Step 9: PI(3,5)P2 is dephosphorylated to PI5P by MTM proteins at the early endosome membrane
Reaction: H2O [cytosol] + PI(3,5)P2 [early endosome membrane] → Pi [cytosol] + PI5P [early endosome membrane]
Enzyme or catalyst: MTM(2) [cytosol], phosphatidylinositol-3,5-bisphosphate 3-phosphatase activity (EC 3.1.3.95)
Where:
  PI5P = 1-phosphatidyl-1D-myo-inositol 5-phosphate(3-)
PMID: 18524850, 16787938, 17651088

Step 10: PI(4,5)P2, PI(3,4)P2 and PI(3,4,5)P3 are dephosphorylated to PI5P, PI3P and PI(3,4)P by INPP5F at the endosome membrane
Reaction: H2O [cytosol] + PI(4,5)P2, PI(3,4)P2, PI(3,4,5)P3 [early endosome membrane] → Pi [cytosol] + PI5P, PI3P, PI(3,5)P2 [early endosome membrane]
Enzyme or catalyst: INPP5F [early endosome membrane], phosphatidylinositol phosphate 4-phosphatase activity
Where:
  PI(4,5)P2, PI(3,4)P2, PI(3,4,5)P3 = any of PI(4,5)P2, PI(3,4)P2, PIP3
  PI(4,5)P2 = 1-phosphatidyl-1D-myo-inositol 4,5-bisphosphate(5-)
  PIP3 = 1-phosphatidyl-1D-myo-inositol 3,4,5-trisphosphate(7-)
  PI5P, PI3P, PI(3,5)P2 = any of PI5P, PI3P, PI(3,5)P2
PMID: 19875726, 25869668, 25869669
Follows, from another pathway: PTEN dephosphorylates PIP3; PI4P is phosphorylated to PI(4,5)P2 by PIP5K1A-C at the plasma membrane; PI5P is phosphorylated to PI(4,5)P2 by PIP4K2 dimers at the plasma membrane

Step 11: MTMR12 binds MTMR2
Reaction: MTMR2 + MTMR12 → MTMR2:MTMR12
Location: cytosol
Where:
  MTMR2:MTMR12 = complex of MTMR2, MTMR12
PMID: 12847286

Genes (15): A0A3Q1MQY4, FIG4, INPP4A, INPP4B, INPP5F, MTM1, MTMR12, MTMR2, PI4K2A, PI4K2B, PIK3C2A, PIK3C3, PIK3R4, PIKFYVE, VAC14

Pathway: Synthesis of PIPs at the early endosome membrane
Reactome R-BTA-1660516; GO: phosphatidylinositol biosynthetic process (GO:0006661)

Part of: PI Metabolism

PMID: 18950639, 18524850, 10805725, 17556371, 11733541, 17651088